MapMan bin: RNA processing > organelle machinery > RNA modification > C-to-U RNA editing > PPR-type RNA editing factor activities > RNA editing factor (CWM1)
Species: Secale cereale
Database: MapMan bin assignment (PLAZA 5.0)
Identifier: 16.11.3.3.4.61
Parent bin: RNA processing > organelle machinery > RNA modification > C-to-U RNA editing > PPR-type RNA editing factor activities

Genes assigned to this bin (1):
- GWHGASIY014364
